Organism: Aegilops tauschii
Source: MapMan bin assignment (PLAZA 5.0)

Component (9):
AET6Gv20686100, AET6Gv20825100, AET4Gv20034000, AET2Gv20964200, AET2Gv20538200, AET4Gv20124900, AET7Gv20433900, AET2Gv20886700, AET6Gv20664900

Cofactor component (3):
AET4Gv20132100, AET4Gv20390200, AET5Gv20276600

MapMan bin: RNA biosynthesis > transcriptional regulation > GRF-GIF transcription factor complex
Identifier: 15.5.50
Parent bin: RNA biosynthesis > transcriptional regulation
Child terms with annotated genes: RNA biosynthesis > transcriptional regulation > GRF-GIF transcription factor complex > component GRF (9); RNA biosynthesis > transcriptional regulation > GRF-GIF transcription factor complex > cofactor component GIF (3)
